# Carotenoid biosynthesis - Shewanella psychromarinicola
KEGG pathway spsr00906
Organism: Shewanella psychromarinicola (Prokaryotes > Bacteria > other Gammaproteobacteria > Shewanella)
Projected from a reference pathway through KEGG orthologs, so not all of it need apply to this organism.
Class: Metabolism > Metabolism of terpenoids and polyketides

Lycopene biosynthesis, geranylgeranyl-PP => lycopene (module M00097, complete in this genome)
Step 1: Geranylgeranyl diphosphate => Prephytoene diphosphate. 2 Geranylgeranyl diphosphate <=> Diphosphate + Prephytoene diphosphate (R02065, EC 2.5.1.32). Catalysed by 15-cis-phytoene synthase: EGC80_11290.
Step 2: Prephytoene diphosphate => 15-cis-Phytoene. Prephytoene diphosphate <=> Diphosphate + 15-cis-Phytoene (R04218, EC 2.5.1.32). Catalysed by 15-cis-phytoene synthase: EGC80_11290.
Step 3: 15-cis-Phytoene => 15,9'-dicis-Phytofluene. Reaction R09653. No gene is listed for this step.
Step 4: 15,9'-dicis-Phytofluene => 9,15,9'-tricis-zeta-Carotene. Reaction R09654. No gene is listed for this step.
Step 5: 9,15,9'-tricis-zeta-Carotene => 9,9'-dicis-zeta-Carotene. Reaction R09655. No gene is listed for this step.
Step 6: 9,9'-dicis-zeta-Carotene => 7,9,9'-tricis-Neurosporene. Reaction R09656. No gene is listed for this step.
Step 7: 7,9,9'-tricis-Neurosporene => 7,9,7',9'-tetracis-Lycopene. Reaction R09658. No gene is listed for this step.
Step 8: 7,9,7',9'-tetracis-Lycopene => Lycopene. Reaction R07512. No gene is listed for this step.
Step 9: From the product of step 2: 15-cis-Phytoene => all-trans-Phytofluene. 15-cis-Phytoene + Acceptor <=> all-trans-Phytofluene + Reduced acceptor (R09692, EC 1.3.99.28, 1.3.99.29, 1.3.99.31). Catalysed by phytoene desaturase: crtI (EGC80_11295).
Step 10: all-trans-Phytofluene => all-trans-zeta-Carotene. all-trans-Phytofluene + Acceptor <=> all-trans-zeta-Carotene + Reduced acceptor (R04787, EC 1.3.99.28, 1.3.99.29, 1.3.99.31). Catalysed by phytoene desaturase: crtI.
Step 11: all-trans-zeta-Carotene => all-trans-Neurosporene. all-trans-zeta-Carotene + Reduced acceptor + Oxygen <=> all-trans-Neurosporene + 2 H2O + Acceptor (R04798, EC 1.3.99.26, 1.3.99.28, 1.3.99.31). Catalysed by phytoene desaturase: crtI.
Step 12: all-trans-Neurosporene => Lycopene. all-trans-Neurosporene + Reduced acceptor + Oxygen <=> Lycopene + Acceptor + 2 H2O (R04800, EC 1.3.99.26, 1.3.99.31). Catalysed by phytoene desaturase: crtI.

Zeaxanthin biosynthesis, lycopene => beta-carotene => zeaxanthin (module M01045, partly present)
Step 1: Lycopene <=> gamma-Carotene (R05341, EC 5.5.1.19). Catalysed by lycopene beta-cyclase: EGC80_11285.
Step 2: gamma-Carotene <=> beta-Carotene (R03824, EC 5.5.1.19). Catalysed by lycopene beta-cyclase: EGC80_11285.
Step 3: beta-Carotene => beta-Cryptoxanthin. Reaction R07558. No gene is listed for this step.
Step 4: beta-Cryptoxanthin => Zeaxanthin. Reaction R07559. No gene is listed for this step.

Further reactions
  delta-Carotene <=> alpha-Carotene (R06962, EC 5.5.1.19). Catalysed by lycopene beta-cyclase: EGC80_11285.
  Prephytoene diphosphate => 15-cis-Phytoene. Prephytoene diphosphate <=> all-trans-Phytoene + Diphosphate (R07270, EC 2.5.1.32). Catalysed by 15-cis-phytoene synthase: EGC80_11290.
  all-trans-Neurosporene <=> beta-Zeacarotene (R04801, EC 5.5.1.19). Catalysed by lycopene beta-cyclase: EGC80_11285.
  beta-Zeacarotene <=> 7,8-Dihydro-beta-carotene (R07856, EC 5.5.1.19). Catalysed by lycopene beta-cyclase: EGC80_11285.

Modules complete in this genome
  Lycopene biosynthesis, geranylgeranyl-PP => lycopene (M00097)
